# RNA polymerase - Phalacrocorax carbo (great cormorant)
KEGG pathway pcao03020
Organism: Phalacrocorax carbo (great cormorant) (Eukaryotes > Animals > Birds > other Neoaves)
Genes are placed on KEGG's reference pathway by orthology. The organism may not use every step.
Class: Genetic Information Processing > Transcription

Genes:
* POLR2B (104045916): DNA-directed RNA polymerase II subunit RPB2 [K03010; EC 2.7.7.6]
* POLR2C (104053796): DNA-directed RNA polymerase II subunit RPB3 [K03011]
* POLR2J (104043435): DNA-directed RNA polymerase II subunit RPB11-a [K03008]
* POLR2D (104040610): DNA-directed RNA polymerase II subunit RPB4 [K03012]
* POLR2I (104052141): LOW QUALITY PROTEIN: DNA-directed RNA polymerase II subunit RPB9 [K03017]
* POLR3B (104047995): DNA-directed RNA polymerase III subunit RPC2 [K03021; EC 2.7.7.6]
* POLR3A (104053666): DNA-directed RNA polymerase III subunit RPC1 [K03018; EC 2.7.7.6]
* POLR1D (104050778): DNA-directed RNA polymerases I and III subunit RPAC2-like [K03020]
* POLR1C (104045729): DNA-directed RNA polymerases I and III subunit RPAC1 [K03027]
* POLR3E (104047482): DNA-directed RNA polymerase III subunit RPC5 isoform X1 [K14721]
* POLR3F (104045518): DNA-directed RNA polymerase III subunit RPC6 [K03025]
* POLR3G (104048076): LOW QUALITY PROTEIN: DNA-directed RNA polymerase III subunit RPC7 [K03024]
* POLR3H (104050427): DNA-directed RNA polymerase III subunit RPC8 isoform X1 [K03022]
* CRCP (104053745): DNA-directed RNA polymerase III subunit RPC9 [K25304]
* POLR1B (104039389): DNA-directed RNA polymerase I subunit RPA2 [K03002; EC 2.7.7.6]
* POLR1A (104051267): DNA-directed RNA polymerase I subunit RPA1 [K02999; EC 2.7.7.6]
* POLR1F (104046156): DNA-directed RNA polymerase I subunit RPA43 [K03004]
* POLR1E (104043073): DNA-directed RNA polymerase I subunit RPA49 [K03005]
* POLR2E (104050675): DNA-directed RNA polymerases I, II, and III subunit RPABC1 [K03013]
* POLR2F (104047702): DNA-directed RNA polymerases I, II, and III subunit RPABC2 [K03014]
* POLR2K (104040530): DNA-directed RNA polymerases I, II, and III subunit RPABC4 [K03009]
